AGORA2 Ralstonia sp 5 2 56FAA: Reactions with no subsystem
Organism: Ralstonia sp 5 2 56FAA
23 reactions and 21 genes.

1. ATP synthase (four protons for one ATP), periplasmatic
   ADP [cytosol] + 4 H+ [periplasm] + phosphate [cytosol] => ATP [cytosol] + H2O [cytosol] + 3 H+ [cytosol]

2. cytochrome-c oxidase (2 protons), EC 1.9.3.1
   2 Ferrocytochrome C + 2 H+ + 0.5 O2 => 2 Ferricytochrome c + H2O  (cytosol)
   Genes: HMPREF0989_RS12225 or HMPREF0989_RS06905 or HMPREF0989_RS01910 or HMPREF0989_RS12230 or HMPREF0989_RS12220 or HMPREF0989_RS06900 or HMPREF0989_RS12235 or HMPREF0989_RS01915 or HMPREF0989_RS01920 or HMPREF0989_RS01925 or HMPREF0989_RS06885

3. cytochrome-c oxidase (H+/e- = 2), periplasmatic
   2 Ferrocytochrome C [cytosol] + 6 H+ [cytosol] + 0.5 O2 [cytosol] => 2 Ferricytochrome c [cytosol] + H2O [cytosol] + 4 H+ [periplasm]

4. cytochrome oxidase bd (ubiquinol-8: 2 protons), periplasmatic
   2 H+ [cytosol] + 0.5 O2 [cytosol] + Ubiquinol-8 [cytosol] => H2O [cytosol] + 2 H+ [periplasm] + Ubiquinone-8 [cytosol]

5. formate dehydrogenase (quinone-8: 2 protons), periplasmatic
   Formate [cytosol] + 3 H+ [cytosol] + Ubiquinone-8 [cytosol] => CO2 [cytosol] + 2 H+ [periplasm] + Ubiquinol-8 [cytosol]

6. FMNH2-dependent monooxygenase, EC 1.14.14.5
   Reduced FMN + Isethionic acid + O2 => FMN + glycolaldehyde + H2O + H+ + Sulfite  (cytosol)
   Genes: HMPREF0989_RS01530 or HMPREF0989_RS22305

7. FMNH2-dependent monooxygenase (methanesulfonate), EC 1.14.14.34, 1.14.14.5, 1.14.14.
   Reduced FMN + methanesulfonate + O2 => formaldehyde + FMN + H2O + H+ + Sulfite  (cytosol)
   Genes: HMPREF0989_RS22305 or HMPREF0989_RS01530

8. FMNH2-dependent monooxygenase (ethanesulfonate)
   ethanesulfonate + Reduced FMN + O2 => Acetaldehyde + FMN + H2O + H+ + Sulfite  (cytosol)
   Genes: HMPREF0989_RS01530 or HMPREF0989_RS22305

9. FMNH2-dependent monooxygenase (butanesulfonate), EC 1.14.14.5
   butanesulfonate + Reduced FMN + O2 => Butanal + FMN + H2O + H+ + Sulfite  (cytosol)
   Genes: HMPREF0989_RS22305 or HMPREF0989_RS01530

10. FMN-dependent monooxygenase (hexanesulfonate)
   Reduced FMN + hexanesulfonate + O2 => FMN + H2O + H+ + hexanal + Sulfite  (cytosol)
   Genes: HMPREF0989_RS01530 or HMPREF0989_RS22305

11. FMNH2-dependent monooxygenase (sulfoacetate)
   Reduced FMN + O2 + sulfoacetate => FMN + glyoxylate + H2O + H+ + Sulfite  (cytosol)
   Genes: HMPREF0989_RS01530 or HMPREF0989_RS22305

12. ferredoxin oxidoreductase, EC 1.18.1.2
   Reduced ferredoxin + NADP+ <=> Oxidized ferredoxin + H+ + NADPH  (cytosol)
   Genes: HMPREF0989_RS01705

13. hydrogenase (ubiquinone-8: 2 protons), periplasmatic
   Hydrogen [cytosol] + 2 H+ [cytosol] + Ubiquinone-8 [cytosol] => 2 H+ [periplasm] + Ubiquinol-8 [cytosol]

14. NADH dehydrogenase (ubiquinone-8 ), EC 1.6.5.3
   H+ + NADH + Ubiquinone-8 => NAD+ + Ubiquinol-8  (cytosol)
   Genes: (HMPREF0989_RS10575 or HMPREF0989_RS18085) or HMPREF0989_RS24245

15. NADH dehydrogenase (ubiquinone-8 & 3.5 protons), periplasmatic
   4.5 H+ [cytosol] + NADH [cytosol] + Ubiquinone-8 [cytosol] => 3.5 H+ [periplasm] + NAD+ [cytosol] + Ubiquinol-8 [cytosol]

16. NADH dehydrogenase (demethylmenaquinone-8 & 0 protons), EC 1.6.5.3
   2-Demethylmenaquinone 8 + H+ + NADH => 2-Demethylmenaquinol 8 + NAD+  (cytosol)
   Genes: (HMPREF0989_RS10575 or HMPREF0989_RS18085) or HMPREF0989_RS24245

17. Nitrate reductase (Ubiquinol-8), periplasmatic
   2 H+ [cytosol] + Nitrate [cytosol] + Ubiquinol-8 [cytosol] => H2O [cytosol] + 2 H+ [periplasm] + Nitrite [cytosol] + Ubiquinone-8 [cytosol]

18. nitrite Reductase (NADH), EC 1.7.1.15
   5 H+ + 3 NADH + Nitrite => 2 H2O + 3 NAD+ + Ammonium  (cytosol)
   Genes: HMPREF0989_RS14630 and (HMPREF0989_RS14635 or HMPREF0989_RS14625) and HMPREF0989_RS14640

19. Nitrite reductase (NADP), EC 1.7.1.4
   5 H+ + 3 NADPH + Nitrite => 2 H2O + 3 NADP+ + Ammonium  (cytosol)
   Genes: (HMPREF0989_RS14635 or HMPREF0989_RS14625) or HMPREF0989_RS14630

20. cytochrome oxidase bd (menaquinol-8: 2 protons), periplasmatic
   2 H+ [cytosol] + Menaquinol 8 [cytosol] + 0.5 O2 [cytosol] => H2O [cytosol] + 2 H+ [periplasm] + Menaquinone 8 [cytosol]

21. NADH dehydrogenase (menaquinone-8 & 0 protons), EC 1.6.5.3
   H+ + Menaquinone 8 + NADH => Menaquinol 8 + NAD+  (cytosol)
   Genes: (HMPREF0989_RS10575 or HMPREF0989_RS18085) or HMPREF0989_RS24245

22. Nitrate reductase (Menaquinol-8), periplasmatic
   2 H+ [cytosol] + Menaquinol 8 [cytosol] + Nitrate [cytosol] => H2O [cytosol] + 2 H+ [periplasm] + Menaquinone 8 [cytosol] + Nitrite [cytosol]

23. bio1
   0.0030965 10-Formyltetrahydrofolate + 0.0030965 2-Demethylmenaquinone 8 + 0.0030965 5-Methyltetrahydrofolate + 0.0030965 acyl carrier protein + 0.025011 Peptidoglycan polymer (n subunits) + 0.0030965 Adenosylcobalamin + 0.42793 L-alanine + 0.0030965 S-Adenosyl-L-methionine + 0.2467 L-arginine + 0.20083 L-asparagine + 0.20083 L-aspartate + 40.1102 ATP + 0.0030965 calcium(2+) + 0.0030965 Chloride + 0.010648 cardiolipin (tetraoctadecanoyl, n-C18:0) + 0.010648 cardiolipin (14-methyl-hexadecanoyl, anteiso-C17) + 0.010648 cardiolipin (15-methyl-hexadecanoyl, iso-C17) + 0.0030965 CoA + 0.0030965 Co2+ + 0.025011 core oligosaccharide lipid A + 0.084104 CTP + 0.0030965 Cu2+ + 0.076147 L-cysteine + 0.011629 dATP + 0.020407 dCTP + 0.020407 dGTP + DNA replication + 0.02504 dTDP-L-rhamnose + 0.011629 dTTP + 0.0030965 FAD + 0.0030965 Fe2+ + 0.0030965 Fe3+ + 0.21909 L-glutamine + 0.21909 L-glutamate + 0.50987 Glycine + 0.0030965 Reduced glutathione + 0.13541 GTP + 35.5403 H2O + 0.079264 L-histidine + 0.2418 L-isoleucine + 0.0030965 potassium + 0.02504 KDO(2)-lipid IV(A) with laurate + 0.37539 L-leucine + 0.28544 L-lysine + 0.1278 L-methionine + 0.0030965 magnesium + 0.0030965 Mn2+ + 0.0030965 Menaquinone 8 + 0.0030965 NAD+ + 0.0030965 NADP+ + 0.010648 phosphatidylethanolamine (dioctadecanoyl, n-C18:0) + 0.010648 Phosphatidylethanolamine (14-methyl-hexadecanoyl, anteiso-C17) + 0.010648 Phosphatidylethanolamine (15-methyl-hexadecanoyl, iso-C17) + 0.010648 Phosphatidylglycerol (dioctadecanoyl, n-C18:0) + 0.010648 Phosphatidylglycerol (14-methyl-hexadecanoyl, anteiso-C17) + 0.010648 Phosphatidylglycerol (15-methyl-hexadecanoyl, iso-C17) + 0.15452 L-phenylalanine + 0.0030965 Protoheme + 0.18435 L-proline + Protein biosynthesis + 0.0030965 Putrescine + 0.0030965 Pyridoxal 5-phosphate + 0.0030965 Ubiquinone-8 + 0.0030965 Riboflavin + RNA transcription + 0.17946 L-serine + 0.0030965 Siroheme + 0.0030965 sulfate + 0.0030965 Spermidine + 0.0030965 5,6,7,8-Tetrahydrofolate + 0.0030965 Thiamine diphosphate + 0.21107 L-threonine + 0.047202 L-tryptophan + 0.12068 L-tyrosine + 0.025011 Undecaprenyl diphosphate + 0.090832 UTP + 0.35223 L-valine + 0.0030965 Zinc => 0.025011 Peptidoglycan polymer (n-1 subunits) + 40 ADP + 0.0030965 apoprotein + Produced biomass + 0.0030965 Cobinamide + 0.0030965 5,6-Dimethylbenzimidazole + 40 H+ + 39.9969 phosphate + 0.48459 Diphosphate  (cytosol)

Genes: HMPREF0989_RS12225, HMPREF0989_RS06905, HMPREF0989_RS01910, HMPREF0989_RS12230, HMPREF0989_RS12220, HMPREF0989_RS06900, HMPREF0989_RS12235, HMPREF0989_RS01915, HMPREF0989_RS01920, HMPREF0989_RS01925, HMPREF0989_RS06885, HMPREF0989_RS01530, HMPREF0989_RS22305, HMPREF0989_RS01705, HMPREF0989_RS10575, HMPREF0989_RS18085, HMPREF0989_RS24245, HMPREF0989_RS14630, HMPREF0989_RS14635, HMPREF0989_RS14625, HMPREF0989_RS14640